Dimethylallyl diphosphate biosynthesis in Vineibacter terrae

Class: Isoprenoid biosynthesis. Proteins placed by automatic annotation (unreviewed entries).

Sub-pathway: dimethylallyl diphosphate from (2E)-4-hydroxy-3-methylbutenyl diphosphate
Step 1 of 1: 4-hydroxy-3-methylbut-2-enyl diphosphate reductase (EC 1.17.7.4). Genes: ispH (FHP25_17660, A0A5C8PKT2)
  isopentenyl diphosphate + 2 oxidized [2Fe-2S]-[ferredoxin] + H2O = (2E)-4-hydroxy-3-methylbut-2-enyl diphosphate + 2 reduced [2Fe-2S]-[ferredoxin] + 2 H(+) [RHEA:24488]
  dimethylallyl diphosphate + 2 oxidized [2Fe-2S]-[ferredoxin] + H2O = (2E)-4-hydroxy-3-methylbut-2-enyl diphosphate + 2 reduced [2Fe-2S]-[ferredoxin] + 2 H(+) [RHEA:24825]
Step 1 of 1: 4-hydroxy-3-methylbut-2-enyl diphosphate reductase (EC 1.17.7.4). Genes: ispH (FHP25_36785, A0A5C8P893)
  dimethylallyl diphosphate + 2 oxidized [2Fe-2S]-[ferredoxin] + H2O = (2E)-4-hydroxy-3-methylbut-2-enyl diphosphate + 2 reduced [2Fe-2S]-[ferredoxin] + 2 H(+) [RHEA:24825]
  isopentenyl diphosphate + 2 oxidized [2Fe-2S]-[ferredoxin] + H2O = (2E)-4-hydroxy-3-methylbut-2-enyl diphosphate + 2 reduced [2Fe-2S]-[ferredoxin] + 2 H(+) [RHEA:24488]
